D-erythroascorbate biosynthesis in Coprinopsis cinerea okayama7#130

Class: Cofactor biosynthesis. Proteins placed by automatic annotation (unreviewed entries).

Other members. Genes: CC1G_11199 (A8NJT1)
